A KEGG organism pathway
Organism: Tenacibaculum tangerinum (Prokaryotes > Bacteria > Bacteroidota > Tenacibaculum)
Derived from the reference map by orthology, which does not show that the pathway is active here.
Only part of this genome's gene assignments is listed here.

[Reactions]
L-Tyrosine => L-Tyrosyl-tRNA(Tyr). ATP + L-Tyrosine + tRNA(Tyr) <=> AMP + Diphosphate + L-Tyrosyl-tRNA(Tyr) (R02918, EC 6.1.1.1). Catalysed by tyrosyl-tRNA synthetase: tyrS (P8625_12355).
L-Alanine => L-Alanyl-tRNA. ATP + L-Alanine + tRNA(Ala) <=> AMP + Diphosphate + L-Alanyl-tRNA (R03038, EC 6.1.1.7). Catalysed by alanyl-tRNA synthetase: alaS (P8625_09040).
L-Arginine => L-Arginyl-tRNA(Arg). ATP + L-Arginine + tRNA(Arg) <=> AMP + Diphosphate + L-Arginyl-tRNA(Arg) (R03646, EC 6.1.1.19). Catalysed by arginyl-tRNA synthetase: argS (P8625_04110).
L-Asparagine => L-Asparaginyl-tRNA(Asn). ATP + L-Asparagine + tRNA(Asn) <=> AMP + Diphosphate + L-Asparaginyl-tRNA(Asn) (R03648, EC 6.1.1.22). Catalysed by asparaginyl-tRNA synthetase: asnS (P8625_09295).
L-Cysteine => L-Cysteinyl-tRNA(Cys). ATP + L-Cysteine + tRNA(Cys) <=> AMP + Diphosphate + L-Cysteinyl-tRNA(Cys) (R03650, EC 6.1.1.16). Catalysed by cysteinyl-tRNA synthetase: cysS (P8625_00050).
L-Glutamine => Glutaminyl-tRNA. ATP + L-Glutamine + tRNA(Gln) <=> AMP + Diphosphate + Glutaminyl-tRNA (R03652, EC 6.1.1.18). Catalysed by glutaminyl-tRNA synthetase: P8625_11580.
Glycine => Glycyl-tRNA(Gly). ATP + Glycine + tRNA(Gly) <=> AMP + Diphosphate + Glycyl-tRNA(Gly) (R03654, EC 6.1.1.14). Catalysed by glycyl-tRNA synthetase: P8625_11970.
L-Histidine => L-Histidyl-tRNA(His). ATP + L-Histidine + tRNA(His) <=> AMP + Diphosphate + L-Histidyl-tRNA(His) (R03655, EC 6.1.1.21). Catalysed by histidyl-tRNA synthetase: hisS (P8625_05430).
L-Leucine => L-Leucyl-tRNA. ATP + L-Leucine + tRNA(Leu) <=> AMP + Diphosphate + L-Leucyl-tRNA (R03657, EC 6.1.1.4). Catalysed by leucyl-tRNA synthetase: P8625_12420.
L-Lysine => L-Lysyl-tRNA. ATP + L-Lysine + tRNA(Lys) <=> AMP + Diphosphate + L-Lysyl-tRNA (R03658, EC 6.1.1.6). Catalysed by lysyl-tRNA synthetase, class II: lysS (P8625_07860).
L-Methionine => L-Methionyl-tRNA. ATP + L-Methionine + tRNA(Met) <=> AMP + Diphosphate + L-Methionyl-tRNA (R03659, EC 6.1.1.10). Catalysed by methionyl-tRNA synthetase: metG (P8625_12600).
L-Methionyl-tRNA + 10-Formyltetrahydrofolate <=> Tetrahydrofolate + N-Formylmethionyl-tRNA (R03940, EC 2.1.2.9). Catalysed by methionyl-tRNA formyltransferase: fmt (P8625_05620).
L-Phenylalanine => L-Phenylalanyl-tRNA(Phe). ATP + L-Phenylalanine + tRNA(Phe) <=> AMP + Diphosphate + L-Phenylalanyl-tRNA(Phe) (R03660, EC 6.1.1.20). Catalysed by phenylalanyl-tRNA synthetase alpha chain: pheS (P8625_11750); phenylalanyl-tRNA synthetase beta chain: pheT (P8625_02245).
L-Proline => L-Prolyl-tRNA(Pro). ATP + L-Proline + tRNA(Pro) <=> AMP + Diphosphate + L-Prolyl-tRNA(Pro) (R03661, EC 6.1.1.15). Catalysed by prolyl-tRNA synthetase: proS (P8625_14850).
L-Serine => L-Seryl-tRNA(Ser). ATP + L-Serine + tRNA(Ser) <=> AMP + Diphosphate + L-Seryl-tRNA(Ser) (R03662, EC 6.1.1.11). Catalysed by seryl-tRNA synthetase: serS (P8625_11990).
L-Threonine => L-Threonyl-tRNA(Thr). ATP + L-Threonine + tRNA(Thr) <=> AMP + Diphosphate + L-Threonyl-tRNA(Thr) (R03663, EC 6.1.1.3). Catalysed by threonyl-tRNA synthetase: thrS (P8625_07715).
L-Tryptophan => L-Tryptophanyl-tRNA(Trp). ATP + L-Tryptophan + tRNA(Trp) <=> AMP + Diphosphate + L-Tryptophanyl-tRNA(Trp) (R03664, EC 6.1.1.2). Catalysed by tryptophanyl-tRNA synthetase: trpS (P8625_11915).
L-Valine => L-Valyl-tRNA(Val). ATP + L-Valine + tRNA(Val) <=> AMP + Diphosphate + L-Valyl-tRNA(Val) (R03665, EC 6.1.1.9). Catalysed by valyl-tRNA synthetase: P8625_04250.
L-Aspartate => L-Aspartyl-tRNA(Asp). tRNA(Asp) + L-Aspartate + ATP <=> L-Aspartyl-tRNA(Asp) + Diphosphate + AMP (R05577, EC 6.1.1.12). Catalysed by aspartyl-tRNA synthetase: aspS (P8625_11735).
L-Glutamate => L-Glutamyl-tRNA(Glu). tRNA(Glu) + L-Glutamate + ATP <=> L-Glutamyl-tRNA(Glu) + Diphosphate + AMP (R05578, EC 6.1.1.17). Catalysed by glutamyl-tRNA synthetase: gltX (P8625_10515).
L-Serine => L-Seryl-tRNA(Sec). ATP + L-Serine + tRNA(Sec) <=> AMP + Diphosphate + L-Seryl-tRNA(Sec) (R08218, EC 6.1.1.11). Catalysed by seryl-tRNA synthetase: serS.

[Other genes on the map]
P8625_09895: tRNA-Asn [K14220]
P8625_07685: tRNA-Ile [K14227]
P8625_06415: tRNA-Tyr [K14236]
P8625_06740: tRNA-Tyr [K14236]

Name of this pathway: Aminoacyl-tRNA biosynthesis - Tenacibaculum tangerinum
KEGG pathway ttg00970
Class: Genetic Information Processing > Translation
